leukoencephalopathy with vanishing white matter 2
Mus musculus, Rat Genome Database disease ontology annotations

A leukoencephalopathy with vanishing white matter that has material basis in homozygous or compound heterozygous mutation in the EIF2B2 gene on chromosome 14q24.

Identifier: DOID:0070373
Synonyms: VWM2
Parent terms: is a leukoencephalopathy with vanishing white matter
Evidence codes: ISO sequence orthology

Genes annotated directly (1):
- Eif2b2 (eukaryotic translation initiation factor 2B, subunit 2 beta): ISO from OMIM; ISO from ClinVar PMID:11704758
